L-lysine biosynthesis via DAP pathway in Lentibacillus amyloliquefaciens

Class: Amino-acid biosynthesis. Proteins placed by automatic annotation (unreviewed entries).

Sub-pathway: (S)-tetrahydrodipicolinate from L-aspartate
Step 1 of 4: aspartate kinase (EC 2.7.2.4). Genes: AOX59_05080 (A0A0U4F5H0), AOX59_02595 (A0A0U4FIK8)
  L-aspartate + ATP = 4-phospho-L-aspartate + ADP [RHEA:23776]
Step 2 of 4: aspartate-semialdehyde dehydrogenase (EC 1.2.1.11). Genes: asd (AOX59_02590, A0A0U4F4B8)
  L-aspartate 4-semialdehyde + phosphate + NADP(+) = 4-phospho-L-aspartate + NADPH + H(+) [RHEA:24284]
Step 3 of 4: 4-hydroxy-tetrahydrodipicolinate synthase (EC 4.3.3.7). Genes: AOX59_16555 (A0A0U4FN18), dapA (AOX59_02600, A0A0U4FP22), dapA (AOX59_14565, A0A0U4FPK8)
  L-aspartate 4-semialdehyde + pyruvate = (2S,4S)-4-hydroxy-2,3,4,5-tetrahydrodipicolinate + H2O + H(+) [RHEA:34171]
Step 4 of 4: 4-hydroxy-tetrahydrodipicolinate reductase (EC 1.17.1.8). Genes: dapB (AOX59_04575, A0A0U4DRH8)
  (S)-2,3,4,5-tetrahydrodipicolinate + NADP(+) + H2O = (2S,4S)-4-hydroxy-2,3,4,5-tetrahydrodipicolinate + NADPH + H(+) [RHEA:35331]
  (S)-2,3,4,5-tetrahydrodipicolinate + NAD(+) + H2O = (2S,4S)-4-hydroxy-2,3,4,5-tetrahydrodipicolinate + NADH + H(+) [RHEA:35323]

Sub-pathway: DL-2,6-diaminopimelate from (S)-tetrahydrodipicolinate
Step 1 of 1: diaminopimelate dehydrogenase (EC 1.4.1.16). Genes: AOX59_10155 (A0A0U3W6W6)
  meso-2,6-diaminopimelate + NADP(+) + H2O = (S)-2-amino-6-oxoheptanedioate + NH4(+) + NADPH + H(+) [RHEA:13561]

Sub-pathway: L-lysine from DL-2,6-diaminopimelate
Step 1 of 1: diaminopimelate decarboxylase (EC 4.1.1.20). Genes: lysA (AOX59_04885, A0A0U3WDZ3)
  meso-2,6-diaminopimelate + H(+) = L-lysine + CO2 [RHEA:15101]
